106648.100 (emmamglass/ProbioticsAndWomensHealth): Peptidoglycan biosynthesis
Organism: Acinetobacter bereziniae
6 reactions and 12 genes.
The model file names no subsystems; reactions are grouped by the subsystem or pathway that their identifiers have in BiGG, VMH, KEGG or MetaCyc, so a group may be only a fragment of its pathway.
Identifiers like net:Neut_0908 are KEGG genes, often of other species, which seem to stand in for this genome's matching genes.

reaction | equation | compartment | EC | gene rule | PMID
rxn03140_c: Udp-N-Acetylmuramoyl-L-Alanyl-D-Glutamyl-L-Lysine:Alanyl-D-Alanine Ligase (Adp-Forming) | UDP-N-acetylmuramoyl-L-alanyl-D-glutamyl-L-lysine + ATP + Ala-Ala ⇌ UDP-N-acetylmuramoyl-L-alanyl-D-glutamyl-L-lysyl-D-alanyl-D-alanine + ADP + Phosphate + H+ | cytosol | 6.3.2.10 | net:Neut_0908 or hmo:HM1_1592 or aber:BSR55_01610 or halk:CUU95_12670 | -
rxn03901_c: Undecaprenyl-diphosphate phosphohydrolase | Bactoprenyl diphosphate + H2O → Phosphate + 2 H+ + Undecaprenylphosphate | cytosol | 3.6.1.27 | aber:BSR55_17345 or aber:BSR55_02855 or aber:BSR55_04500 or aber:BSR55_05840 or aber:BSR55_04915 or ttz:FHG85_12090 | -
rxn03903_c: Udpmurac(Oyl-L-Ala-D-Gamma-Glu-L-Lys-D-Ala-D-Ala):Undecaprenyl-Phosphate Phospho-N-Acetylmuramoyl-Pentapeptide-Transferase | UDPMurAc(oyl-L-Ala-D-gamma-Glu-L-Lys-D-Ala-D-Ala) + Undecaprenylphosphate ⇌ MurAc(oyl-L-Ala-D-gamma-Glu-L-Lys-D-Ala-D-Ala)-diphospho- undecaprenol + UMP | cytosol | 2.7.8.13 | aber:BSR55_01615 | -
rxn03904_c: Udp-N-Acetylmuramoyl-L-Alanyl-Gamma-D-Glutamyl-Meso-2,6-Diaminopimeloyl-D-Alanyl-D-Alanine:Undecaprenyl-Phosphate Phospho-N-Acetylmuramoyl-Pentapeptide-Transferase | Undecaprenylphosphate + UDP-N-acetylmuramoyl-L-alanyl-D-glutamyl-6-carboxy-L-lysyl-D-alanyl- D-alanine ⇌ UMP + Undecaprenyl-diphospho-N-acetylmuramoyl-L-alanyl-D-glutamyl-meso-2-6-diaminopimeloyl-D-alanyl-D-alanine | cytosol | 2.7.8.13 | aber:BSR55_01615 | -
rxn03408_c: Udp-N-Acetyl-D-Glucosamine:Undecaprenyl-Diphospho-N-Acetylmuramoyl-L-Alanyl-Gamma-D-Glutamyl-Meso-2,6-Diaminopimeloyl-D-Alanyl-D-Alanine 4-Beta-N-Acetylglucosaminlytransferase | Undecaprenyl-diphospho-N-acetylmuramoyl-L-alanyl-D-glutamyl-meso-2-6-diaminopimeloyl-D-alanyl-D-alanine + UDP-N-acetylglucosamine ⇌ Undecaprenyl-diphospho-N-acetylmuramoyl--N-acetylglucosamine-L-ala-D-glu-meso-2-6-diaminopimeloyl-D-ala-D-ala + UDP | cytosol | 2.4.1.227 | aber:BSR55_20370 | -
rxn03933_c: Udp-N-Acetyl-D-Glucosamine:N-Acetyl-Alpha-D-Muramyl(Oyl-L-Ala-Gamma-D-Glu-L-Lys-D-Ala-D-Ala)-Diphosphoundecaprenol 4-Beta-N-Acetylglucosaminlytransferase | MurAc(oyl-L-Ala-D-gamma-Glu-L-Lys-D-Ala-D-Ala)-diphospho- undecaprenol + UDP-N-acetylglucosamine ⇌ Undecaprenyl-diphospho-N-acetylmuramoyl-(N-acetylglucosamine)-L-alanyl-gamma-D-glutamyl-L-lysyl-D-alanyl-D-alanine + UDP | cytosol | 2.4.1.227 | aber:BSR55_20370 | -

Genes: net:Neut_0908, hmo:HM1_1592, aber:BSR55_01610, halk:CUU95_12670, aber:BSR55_17345, aber:BSR55_02855, aber:BSR55_04500, aber:BSR55_05840, aber:BSR55_04915, ttz:FHG85_12090, aber:BSR55_20370, aber:BSR55_01615